One subsystem of EMBL GEMs Jeotgalibacillus campisalis SF 57, a genome-scale metabolic model of Jeotgalibacillus campisalis SF 57: 5 reactions and 5 genes.
The model file names no subsystems; reactions are grouped by the subsystem or pathway that their identifiers have in BiGG, VMH, KEGG or MetaCyc, so a group may be only a fragment of its pathway.

1. Acetate kinase, EC 2.7.2.15
   Acetate + ATP <-> Acetyl phosphate + ADP  (cytosol)
   Genes: WP_041060093.1

2. Phosphotransacetylase, EC 2.3.1.8
   Acetyl-CoA + Phosphate <-> Acetyl phosphate + Coenzyme A  (cytosol)
   Genes: WP_041053444.1

3. Acetyl-CoA synthetase, EC 6.2.1.1
   Acetate + ATP + Coenzyme A -> Acetyl-CoA + AMP + Diphosphate  (cytosol)
   Genes: WP_041060147.1 or (WP_041055322.1 and WP_041060147.1)

4. Alcohol dehydrogenase (ethanol), EC 1.1.1.71
   Ethanol + Nicotinamide adenine dinucleotide <-> Acetaldehyde + H+ + Nicotinamide adenine dinucleotide - reduced  (cytosol)
   Genes: WP_041054002.1

5. Aldose reductase (acetol)
   Acetol + H+ + Nicotinamide adenine dinucleotide phosphate - reduced -> (S)-Propane-1,2-diol + Nicotinamide adenine dinucleotide phosphate  (cytosol)

Genes: WP_041060093.1, WP_041060147.1, WP_041055322.1, WP_041054002.1, WP_041053444.1

Subsystem: Pyruvate metabolism